Glycine, serine and threonine metabolism in Nocardia carnea NBRC 14403
Subsystem of EMBL GEMs Nocardia carnea NBRC 14403, a genome-scale metabolic model of Nocardia carnea NBRC 14403. It holds 3 reactions and 5 genes.
The model file names no subsystems; reactions are grouped by the subsystem or pathway that their identifiers have in BiGG, VMH, KEGG or MetaCyc, so a group may be only a fragment of its pathway.

1. Betaine-aldehyde dehydrogenase (BETALDHx), EC 1.2.1.8
   Betaine aldehyde + H2O + NAD+ → Glycine betaine + 2 H+ + NADH  (cytosol)
   Genes: ON22_RS20240 [WP_033243226_1] or ON22_RS32055 [WP_043740950_1] or ON22_RS36420 [WP_086007828_1]

2. L-cysteine (CYS), EC 4.2.1.22
   Hydrogen sulfide + L-Serine → L-Cysteine + H2O  (cytosol)
   Genes: ON22_RS21895 [WP_081595750_1]

3. Glycine-cleavage complex (GCCa), EC 1.4.4.2
   Glycine + H+ + Lipoylprotein → CO2 + S Aminomethyldihydrolipoylprotein  (cytosol)
   Genes: gcvP [WP_086007710_1]